Organism: Isosphaera pallida ATCC 43644. Proteins placed by automatic annotation (unreviewed entries).

Sub-pathway: XMP from IMP
Step 1 of 1: IMP dehydrogenase (EC 1.1.1.205). Genes: guaB (Isop_2659, E8QZT8)
  IMP + NAD(+) + H2O = XMP + NADH + H(+) [RHEA:11708]

Pathway: XMP biosynthesis via de novo pathway (purine metabolism) in Isosphaera pallida ATCC 43644.
